Organism: Alsobacter soli. Proteins placed by automatic annotation (unreviewed entries).

Member: alpha,alpha-trehalose-phosphate synthase (UDP-forming) (EC 2.4.1.15). Genes: otsA (SLNSH_04810, A0A2T1HX65)
  D-glucose 6-phosphate + UDP-alpha-D-glucose = alpha,alpha-trehalose 6-phosphate + UDP + H(+) [RHEA:18889]
Member: trehalose-phosphatase (EC 3.1.3.12). Genes: otsB (SLNSH_04685, A0A2T1HWX3)
  alpha,alpha-trehalose 6-phosphate + H2O = alpha,alpha-trehalose + phosphate [RHEA:23420]
Other members. Genes: treZ (SLNSH_04760, A0A2T1HWZ6), treZ (SLNSH_05150, A0A2T1HXG7)

Pathway: trehalose biosynthesis (glycan biosynthesis) in Alsobacter soli.
